Propanoyl-CoA degradation in Jannaschia seosinensis

Class: Metabolic intermediate metabolism. Proteins placed by automatic annotation (unreviewed entries).

Sub-pathway: succinyl-CoA from propanoyl-CoA
Step 1 of 3: propionyl-CoA carboxylase (EC 6.4.1.3). Genes: accA1_2 (JSE7799_02085, A0A0M7B9F8)
  propanoyl-CoA + hydrogencarbonate + ATP = (S)-methylmalonyl-CoA + ADP + phosphate + H(+) [RHEA:23720]
